Organism: Epidermidibacterium keratini EPI-7, genome GCF_009834025.1 (Actinomycetota); 21 of 26 orthologous groups of one pathway present.

- AlaS, Alanyl-tRNA synthetase (COG0013; EC 6.1.1.7): EK0264_RS01180 (WP_159542142.1, 897 aa)
  tRNA(Ala) + L-alanine + ATP = L-alanyl-tRNA(Ala) + AMP + diphosphate
- ArgS, Arginyl-tRNA synthetase (COG0018; EC 6.1.1.19): EK0264_RS16270 (WP_159546823.1, 551 aa)
  tRNA(Arg) + L-arginine + ATP = L-arginyl-tRNA(Arg) + AMP + diphosphate
- AspS, Aspartyl-tRNA synthetase (COG0173; EC 6.1.1.12): EK0264_RS01230 (WP_318825935.1, 602 aa)
  tRNA(Asp) + L-aspartate + ATP = L-aspartyl-tRNA(Asp) + AMP + diphosphate
- CysS, Cysteinyl-tRNA synthetase (COG0215; EC 6.1.1.16): EK0264_RS12685 (WP_159546165.1, 461 aa), EK0264_RS18505 (WP_159547191.1, 407 aa)
  tRNA(Cys) + L-cysteine + ATP = L-cysteinyl-tRNA(Cys) + AMP + diphosphate
- GatA, Asp-tRNAAsn/Glu-tRNAGln amidotransferase A subunit or related amidase (COG0154; EC 6.3.5.7): EK0264_RS00740 (WP_159541984.1, 475 aa), EK0264_RS00820 (WP_159542014.1, 471 aa), EK0264_RS02730 (WP_159542660.1, 510 aa), EK0264_RS02925 (WP_159542718.1, 400 aa), EK0264_RS03270 (WP_159542841.1, 472 aa), EK0264_RS08830 (WP_159544794.1, 416 aa), EK0264_RS09845 (WP_159545166.1, 486 aa), EK0264_RS12945 (WP_159546244.1, 473 aa), EK0264_RS16790 (WP_159546897.1, 506 aa), EK0264_RS18085 (WP_159547123.1, 443 aa), EK0264_RS19065 (WP_159547284.1, 431 aa)
  L-glutamyl-tRNA(Gln) + L-glutamine + ATP + H2O = L-glutaminyl-tRNA(Gln) + L-glutamate + ADP + phosphate + H(+)
- GatB, Asp-tRNAAsn/Glu-tRNAGln amidotransferase B subunit (COG0064): EK0264_RS16800 (WP_159546899.1, 504 aa)
- GatC, Asp-tRNAAsn/Glu-tRNAGln amidotransferase C subunit (COG0721): EK0264_RS16785 (WP_159546896.1, 101 aa)
- GRS1, Glycyl-tRNA synthetase (COG0423; EC 6.1.1.14): EK0264_RS02790 (WP_192933065.1, 472 aa)
  tRNA(Gly) + glycine + ATP = glycyl-tRNA(Gly) + AMP + diphosphate
- HisS, Histidyl-tRNA synthetase (COG0124; EC 6.1.1.21): EK0264_RS01235 (WP_159542162.1, 443 aa)
  tRNA(His) + L-histidine + ATP = L-histidyl-tRNA(His) + AMP + diphosphate + H(+)
- IleS, Isoleucyl-tRNA synthetase (COG0060; EC 6.1.1.5): EK0264_RS01720 (WP_159542306.1, 1049 aa)
  tRNA(Ile) + L-isoleucine + ATP = L-isoleucyl-tRNA(Ile) + AMP + diphosphate
- LeuS, Leucyl-tRNA synthetase (COG0495; EC 6.1.1.4): EK0264_RS02260 (WP_159542494.1, 967 aa)
  tRNA(Leu) + L-leucine + ATP = L-leucyl-tRNA(Leu) + AMP + diphosphate
- LysU, Lysyl-tRNA synthetase (class II) (COG1190; EC 6.1.1.6): EK0264_RS12480 (WP_159546085.1, 502 aa)
  tRNA(Lys) + L-lysine + ATP = L-lysyl-tRNA(Lys) + AMP + diphosphate
- MetG, Methionyl-tRNA synthetase (COG0143; EC 6.1.1.10): EK0264_RS13810 (WP_159546392.1, 525 aa)
  tRNA(Met) + L-methionine + ATP = L-methionyl-tRNA(Met) + AMP + diphosphate
- PheS, Phenylalanyl-tRNA synthetase alpha subunit (COG0016; EC 6.1.1.20): EK0264_RS00715 (WP_159541974.1, 355 aa)
  tRNA(Phe) + L-phenylalanine + ATP = L-phenylalanyl-tRNA(Phe) + AMP + diphosphate + H(+)
- PheT, Phenylalanyl-tRNA synthetase beta subunit (COG0072; EC 6.1.1.20): EK0264_RS00710 (WP_159541972.1, 824 aa)
  tRNA(Phe) + L-phenylalanine + ATP = L-phenylalanyl-tRNA(Phe) + AMP + diphosphate + H(+)
- ProS, Prolyl-tRNA synthetase (COG0442; EC 6.1.1.15): EK0264_RS17170 (WP_159546963.1, 469 aa)
  tRNA(Pro) + L-proline + ATP = L-prolyl-tRNA(Pro) + AMP + diphosphate
- SerS, Seryl-tRNA synthetase (COG0172; EC 6.1.1.11): EK0264_RS10985 (WP_159545562.1, 422 aa)
  (1) tRNA(Ser) + L-serine + ATP = L-seryl-tRNA(Ser) + AMP + diphosphate + H(+). (2) tRNA(Sec) + L-serine + ATP = L-seryl-tRNA(Sec) + AMP + diphosphate + H(+)
- TrpS, Tryptophanyl-tRNA synthetase (COG0180; EC 6.1.1.2): EK0264_RS15005 (WP_159546602.1, 337 aa)
  tRNA(Trp) + L-tryptophan + ATP = L-tryptophyl-tRNA(Trp) + AMP + diphosphate + H(+)
- TyrS, Tyrosyl-tRNA synthetase (COG0162; EC 6.1.1.1): EK0264_RS00645 (WP_159541946.1, 425 aa)
  tRNA(Tyr) + L-tyrosine + ATP = L-tyrosyl-tRNA(Tyr) + AMP + diphosphate + H(+)
- ThrS, Threonyl-tRNA synthetase (COG0441; EC 6.1.1.3): EK0264_RS01375 (WP_225984042.1, 687 aa)
  tRNA(Thr) + L-threonine + ATP = L-threonyl-tRNA(Thr) + AMP + diphosphate + H(+)
- ValS, Valyl-tRNA synthetase (COG0525; EC 6.1.1.9): EK0264_RS03155 (WP_225984093.1, 850 aa)
  tRNA(Val) + L-valine + ATP = L-valyl-tRNA(Val) + AMP + diphosphate
Not found in this genome: AsnS (COG0017), GlyS (COG0751), GlyQ (COG0752), LysS (COG1384), SepRS (COG2024)

Pathway or system: Aminoacyl-tRNA synthetases.
